Organism: Nitratireductor pacificus pht-3B. Proteins placed by automatic annotation (unreviewed entries).

Member: UDP-N-acetylglucosamine diphosphorylase (EC 2.7.7.23); glucosamine-1-phosphate N-acetyltransferase (EC 2.3.1.157). Genes: glmU (NA2_17394, K2M927)
  N-acetyl-alpha-D-glucosamine 1-phosphate + UTP + H(+) = UDP-N-acetyl-alpha-D-glucosamine + diphosphate [RHEA:13509]
  alpha-D-glucosamine 1-phosphate + acetyl-CoA = N-acetyl-alpha-D-glucosamine 1-phosphate + CoA + H(+) [RHEA:13725]
Member: UDP-3-O-(3-hydroxymyristoyl)glucosamine N-acyltransferase (EC 2.3.1.191). Genes: lpxD (NA2_06532, K2LP74)
  a UDP-3-O-[(3R)-3-hydroxyacyl]-alpha-D-glucosamine + a (3R)-hydroxyacyl-[ACP] = a UDP-2-N,3-O-bis[(3R)-3-hydroxyacyl]-alpha-D-glucosamine + holo-[ACP] + H(+) [RHEA:53836]

Pathway: LPS lipid A biosynthesis (bacterial outer membrane biogenesis) in Nitratireductor pacificus pht-3B.
